Pyridoxal 5'-phosphate biosynthesis in Alkalithermobacter paradoxus

Class: Cofactor biosynthesis. Proteins placed by automatic annotation (unreviewed entries).

Member: pyridoxal 5'-phosphate synthase (glutamine hydrolyzing) (EC 4.3.3.6). Genes: pdxS (CLOTH_10210, A0A1V4I7C0)
  aldehydo-D-ribose 5-phosphate + D-glyceraldehyde 3-phosphate + L-glutamine = pyridoxal 5'-phosphate + L-glutamate + phosphate + 3 H2O + H(+) [RHEA:31507]
Member: pyridoxal 5'-phosphate synthase (glutamine hydrolyzing) (EC 4.3.3.6); glutaminase (EC 3.5.1.2). Genes: pdxT (CLOTH_10200, A0A1V4I785)
  aldehydo-D-ribose 5-phosphate + D-glyceraldehyde 3-phosphate + L-glutamine = pyridoxal 5'-phosphate + L-glutamate + phosphate + 3 H2O + H(+) [RHEA:31507]
  L-glutamine + H2O = L-glutamate + NH4(+) [RHEA:15889]
